Glycerophospholipid metabolism in Mixta theicola

Class: Membrane lipid metabolism. Proteins placed by automatic annotation (unreviewed entries).

Member: glycerol-3-phosphate dehydrogenase [NAD(P)(+)] (EC 1.1.1.94); glycerol-3-phosphate dehydrogenase (NAD(+)) (EC 1.1.1.8). Genes: gpsA (COO59_15635, A0A2K1Q6W3)
  sn-glycerol 3-phosphate + NAD(+) = dihydroxyacetone phosphate + NADH + H(+) [RHEA:11092]
  sn-glycerol 3-phosphate + NADP(+) = dihydroxyacetone phosphate + NADPH + H(+) [RHEA:11096]
